Cysteine Metabolism in Kocuria flava HO 9041
Subsystem of EMBL GEMs Kocuria flava HO 9041, a genome-scale metabolic model of Kocuria flava HO 9041. It holds 12 reactions and 14 genes.
The model file names no subsystems; reactions are grouped by the subsystem or pathway that their identifiers have in BiGG, VMH, KEGG or MetaCyc, so a group may be only a fragment of its pathway.

1. Alanyl aminopeptidase (cys-gly) (AMPTASECG), EC 3.4.13.18
   Cys-Gly + H2O -> L-Cysteine + Glycine  (cytosol)
   Genes: WP_058858591.1 or WP_058859051.1

2. Cysteine synthase  Thiosulfate (AHSERL4), EC 2.5.1.47, 2.5.1.49, 4.2.99.8
   O-Acetyl-L-serine + Reduced thioredoxin + Thiosulfate <-> Acetate + L-Cysteine + H+ + Sulfite + Oxidized thioredoxin  (cytosol)
   Genes: WP_058859065.1

3. Cysteine Desulfhydrase (CYSDS), EC 4.4.1.8
   L-Cysteine + H2O -> Hydrogen sulfide + Ammonium + Pyruvate  (cytosol)
   Genes: WP_058858137.1

4. Cysteine synthase (CYSS), EC 2.5.1.65
   O-Acetyl-L-serine + Hydrogen sulfide -> Acetate + L-Cysteine + H+  (cytosol)
   Genes: WP_058857235.1 or WP_058859065.1

5. Cysteine synthase (CYSS_2), EC 2.5.1.47, 2.5.1.65
   O-Acetyl-L-serine + Hydrogen sulfide -> Acetate + L-Cysteine  (cytosol)
   Genes: WP_058859065.1

6. Sulfite reductase  NADPH2 (SULR), EC 1.8.1.2
   5 H+ + 3 Nicotinamide adenine dinucleotide phosphate - reduced + Sulfite -> 3 H2O + Hydrogen sulfide + 3 Nicotinamide adenine dinucleotide phosphate  (cytosol)

7. Sulfate adenyltransferase (SADT2), EC 2.7.7.4
   ATP + GTP + H2O + Sulfate -> Adenosine 5'-phosphosulfate + GDP + Phosphate + Diphosphate  (cytosol)
   Genes: WP_058859366.1 or (WP_058857355.1 and WP_058857356.1)

8. Adenylyl-sulfate kinase (ADSK), EC 2.7.1.25
   Adenosine 5'-phosphosulfate + ATP -> ADP + H+ + 3'-Phosphoadenylyl sulfate  (cytosol)
   Genes: WP_083529321.1 or (WP_058857355.1 and WP_058857356.1)

9. Phosphoadenylyl-sulfate reductase (thioredoxin) (PAPSR), EC 1.8.4.8
   3'-Phosphoadenylyl sulfate + Reduced thioredoxin -> 2 H+ + Adenosine 3',5'-bisphosphate + Sulfite + Oxidized thioredoxin  (cytosol)
   Genes: WP_058857357.1 or WP_058859413.1

10. 3',5'-bisphosphate nucleotidase (BPNT), EC 3.1.3.7
   H2O + Adenosine 3',5'-bisphosphate -> AMP + Phosphate  (cytosol)

11. Serine O-acetyltransferase (SERAT), EC 2.3.1.30
   Acetyl-CoA + L-Serine <-> O-Acetyl-L-serine + Coenzyme A  (cytosol)
   Genes: WP_058859066.1 or WP_083529326.1

12. O-acetyl-L-serine sulfhydrylase (SLCYSS), EC 2.5.1.47
   O-Acetyl-L-serine + Thiosulfate -> Acetate + S-Sulfo-L-cysteine  (cytosol)
   Genes: WP_058859065.1 or WP_058859172.1